EMBL GEMs Streptomyces nanshensis SCSIO 10429: Anaplerotic Reactions
Organism: Streptomyces nanshensis SCSIO 10429
8 reactions and 9 genes.
The model file names no subsystems; reactions are grouped by the subsystem or pathway that their identifiers have in BiGG, VMH, KEGG or MetaCyc, so a group may be only a fragment of its pathway.

1. Isocitrate lyase, EC 4.1.3.1
   Isocitrate -> Glyoxylate + Succinate  (cytosol)
   Genes: WP_070019946.1

2. Malate synthase, EC 2.3.3.9
   Acetyl-CoA + Glyoxylate + H2O -> CoA + H+ + L-Malate  (cytosol)
   Genes: WP_070019945.1 or WP_070020686.1

3. Malic enzyme (NAD), EC 1.1.1.39
   L-Malate + NAD+ -> CO2 + NADH + Pyruvate  (cytosol)
   Genes: WP_070016963.1

4. Malic enzyme (NADP), EC 1.1.1.40
   L-Malate + NADP+ -> CO2 + NADPH + Pyruvate  (cytosol)
   Genes: WP_070016963.1 or WP_070018202.1

5. Inorganic diphosphatase, EC 3.6.1.1
   H2O + Diphosphate -> H+ + 2 Phosphate  (cytosol)
   Genes: WP_070015344.1 or WP_070016012.1

6. Inorganic triphosphatase, EC 3.6.1.25
   H2O + Inorganic triphosphate -> H+ + Phosphate + Diphosphate  (cytosol)
   Genes: WP_070016012.1

7. Phosphoenolpyruvate carboxylase, EC 4.1.1.31
   CO2 + H2O + Phosphoenolpyruvate -> H+ + Oxaloacetate + Phosphate  (cytosol)
   Genes: WP_070015883.1

8. Phosphoenolpyruvate carboxykinase, EC 4.1.1.49
   ATP + Oxaloacetate -> ADP + CO2 + Phosphoenolpyruvate  (cytosol)
   Genes: WP_070020742.1